# Photosynthesis - antenna proteins - Rippkaea orientalis PCC 8801
KEGG pathway cyp00196
Organism: Rippkaea orientalis PCC 8801 (Prokaryotes > Bacteria > Cyanobacteriota > Rippkaea)
Projected from a reference pathway through KEGG orthologs, so not all of it need apply to this organism.
Class: Metabolism > Energy metabolism

Genes
* PCC8801_2786: Phycobilisome protein [K02092]
* PCC8801_2787: allophycocyanin, beta subunit [K02093]
* PCC8801_2788: CpcD phycobilisome linker domain protein [K02094]
* PCC8801_1226: Phycobilisome protein [K02095]
* PCC8801_2071: Phycobilisome linker polypeptide [K02096]
* PCC8801_0807: allophycocyanin, beta subunit [K02097]
* PCC8801_3075: phycocyanin, alpha subunit [K02284]
* PCC8801_3741: Phycobilisome protein [K02284]
* PCC8801_3074: phycocyanin, beta subunit [K02285]
* PCC8801_3076: Phycobilisome linker polypeptide [K02286]
* PCC8801_3077: Phycobilisome linker polypeptide [K02286]
* PCC8801_3078: CpcD phycobilisome linker domain protein [K02287]
* PCC8801_3079: PBS lyase HEAT domain protein repeat-containing protein [K02288; EC 4.4.1.32]
* PCC8801_3073: HEAT domain containing protein [K02289; EC 4.4.1.32]
* PCC8801_1353: Phycobilisome linker polypeptide [K02290]
* PCC8801_4515: Phycobilisome protein [K05376]
* PCC8801_4516: Phycobilisome protein [K05377]
* PCC8801_4529: Phycobilisome linker polypeptide [K05378]
* PCC8801_4528: Phycobilisome linker polypeptide [K05379]
* PCC8801_4525: phycoerythrin-associated linker protein, CpeR [K05381]
* PCC8801_4527: putative phycoerythrin-associated linker protein, CpeS [K05382]
* PCC8801_4526: protein of unknown function DUF1001 [K05383]
* PCC8801_4511: HEAT domain containing protein [K05384]
* PCC8801_4512: PBS lyase HEAT domain protein repeat-containing protein [K05385]
* PCC8801_4513: PBS lyase HEAT domain protein repeat-containing protein [K05386]
